Pathway: Flavonoid biosynthesis - Primulina huaijiensis
KEGG pathway phua00941
Organism: Primulina huaijiensis (Eukaryotes > Plants > Eudicots > African violet family)
The steps and any description are KEGG's general ones. This genome's genes are matched to them by orthology.
Only part of this genome's gene assignments is listed here.
Class: Metabolism > Biosynthesis of other secondary metabolites

Flavonoid biosynthesis, naringenin => pelargonidin (module M00138, partly present):
(1) Naringenin => Dihydrokaempferol. Naringenin + 2-Oxoglutarate + Oxygen <=> Dihydrokaempferol + Succinate + CO2 (R02444, EC 1.14.11.9). Catalysed by naringenin 3-dioxygenase: 140961194, 140971561.
(2) Dihydrokaempferol => cis-3,4-Leucopelargonidin. cis-3,4-Leucopelargonidin + NADP+ <=> Dihydrokaempferol + NADPH + H+ (R03123, EC 1.1.1.219). Catalysed by bifunctional dihydroflavonol 4-reductase/flavanone 4-reductase: 140974078.
(3) cis-3,4-Leucopelargonidin => Pelargonidin. Reaction R04276.

Flavanone biosynthesis, p-coumaroyl-CoA => liquiritigenin (module M00940, partly present):
(1) p-Coumaroyl-CoA => Isoliquiritigenin. p-Coumaroyl-CoA + 3 Malonyl-CoA + NADPH + H+ <=> Isoliquiritigenin + 4 CoA + 3 CO2 + NADP+ + H2O (R06568, EC 2.3.1.170). Catalysed by chalcone synthase: 140960690, 140984048, 140989058.
(2) Isoliquiritigenin <=> Liquiritigenin (R06556, EC 5.5.1.6). Catalysed by chalcone isomerase: 140977509.

Further reactions:
Eriodictyol => Taxifolin. Eriodictyol + 2-Oxoglutarate + Oxygen <=> Taxifolin + Succinate + CO2 (R03640, EC 1.14.11.9). Catalysed by naringenin 3-dioxygenase: 140961194, 140971561.
Taxifolin => Quercetin. Taxifolin + 2-Oxoglutarate + Oxygen <=> Quercetin + Succinate + CO2 + H2O (R02160, EC 1.14.20.6). Catalysed by flavonol synthase: 140971631.
Taxifolin => Leucocyanidin. Leucocyanidin + NADP+ <=> Taxifolin + NADPH + H+ (R03636, EC 1.1.1.219). Catalysed by bifunctional dihydroflavonol 4-reductase/flavanone 4-reductase: 140974078.
Dihydromyricetin => Leucodelphinidin. Leucodelphinidin + NADP+ <=> Dihydromyricetin + NADPH + H+ (R05038, EC 1.1.1.219). Catalysed by bifunctional dihydroflavonol 4-reductase/flavanone 4-reductase: 140974078.
Dihydromyricetin => Myricetin. Dihydromyricetin + 2-Oxoglutarate + Oxygen <=> Myricetin + Succinate + CO2 + H2O (R06539, EC 1.14.20.6). Catalysed by flavonol synthase: 140971631.
Eriodictyol => Luteoforol. Luteoforol + NADP+ <=> Eriodictyol + NADPH + H+ (R04901, EC 1.1.1.234). Catalysed by bifunctional dihydroflavonol 4-reductase/flavanone 4-reductase: 140974078.
Pentahydroxyflavanone => Dihydromyricetin. Pentahydroxyflavanone + 2-Oxoglutarate + Oxygen <=> Dihydromyricetin + Succinate + CO2 (R05039, EC 1.14.11.9). Catalysed by naringenin 3-dioxygenase: 140961194, 140971561.
Naringenin => Apiforol. Naringenin + NADPH + H+ <=> Apiforol + NADP+ (R06610, EC 1.1.1.234). Catalysed by bifunctional dihydroflavonol 4-reductase/flavanone 4-reductase: 140974078.
Dihydrokaempferol => Kaempferol. Dihydrokaempferol + 2-Oxoglutarate + Oxygen <=> Kaempferol + Succinate + CO2 + H2O (R03126, EC 1.14.20.6). Catalysed by flavonol synthase: 140971631.
p-Coumaroyl-CoA => Naringenin chalcone. p-Coumaroyl-CoA + 3 Malonyl-CoA <=> Naringenin chalcone + 4 CoA + 3 CO2 (R01613, EC 2.3.1.74). Catalysed by chalcone synthase: 140960690, 140984048, 140989058.
Naringenin chalcone => Naringenin. Naringenin <=> Naringenin chalcone (R02446, EC 5.5.1.6). Catalysed by chalcone isomerase: 140977509.
p-Coumaroyl-CoA => 4-Coumaroylshikimate. p-Coumaroyl-CoA + Shikimate <=> CoA + 4-Coumaroylshikimate (R02416, EC 2.3.1.133). Catalysed by shikimate O-hydroxycinnamoyltransferase: 140975724, 140983717, 140990890, 140991516, 140991738.
4-Coumaroylshikimate => 5-O-Caffeoylshikimic acid. 4-Coumaroylshikimate + [Reduced NADPH---hemoprotein reductase] + Oxygen <=> 5-O-Caffeoylshikimic acid + [Oxidized NADPH---hemoprotein reductase] + H2O (R06582, EC 1.14.14.96). Catalysed by 5-O-(4-coumaroyl)-D-quinate 3'-monooxygenase: 140957294, 140961930, 140968121, 140968128.
5-O-Caffeoylshikimic acid => Caffeoyl-CoA. 5-O-Caffeoylshikimic acid + CoA <=> Caffeoyl-CoA + Shikimate (R07433, EC 2.3.1.133). Catalysed by shikimate O-hydroxycinnamoyltransferase: 140975724, 140983717, 140990890, 140991516, 140991738.
Caffeoyl-CoA => Feruloyl-CoA. S-Adenosyl-L-methionine + Caffeoyl-CoA <=> S-Adenosyl-L-homocysteine + Feruloyl-CoA (R01942, EC 2.1.1.104). Catalysed by caffeoyl-CoA O-methyltransferase: 140958573, 140986406.
Feruloyl-CoA => Homoeriodictyol chalcone. Feruloyl-CoA + 3 Malonyl-CoA <=> Homoeriodictyol chalcone + 4 CoA + 3 CO2 (R07989, EC 2.3.1.74). Catalysed by chalcone synthase: 140960690, 140984048, 140989058.
Caffeoyl-CoA => Eriodictyol chalcone. Caffeoyl-CoA + 3 Malonyl-CoA <=> Eriodictyol chalcone + 4 CoA + 3 CO2 (R07988, EC 2.3.1.74). Catalysed by chalcone synthase: 140960690, 140984048, 140989058.
p-Coumaroyl-CoA => p-Coumaroyl quinic acid. p-Coumaroyl-CoA + Quinate <=> CoA + p-Coumaroyl quinic acid (R07432, EC 2.3.1.133). Catalysed by shikimate O-hydroxycinnamoyltransferase: 140975724, 140983717, 140990890, 140991516, 140991738.
p-Coumaroyl quinic acid => Chlorogenate. p-Coumaroyl quinic acid + [Reduced NADPH---hemoprotein reductase] + Oxygen <=> Chlorogenate + [Oxidized NADPH---hemoprotein reductase] + H2O (R04342, EC 1.14.14.96). Catalysed by 5-O-(4-coumaroyl)-D-quinate 3'-monooxygenase: 140957294, 140961930, 140968121, 140968128.
Chlorogenate => Caffeoyl-CoA. Caffeoyl-CoA + Quinate <=> CoA + Chlorogenate (R01945, EC 2.3.1.133). Catalysed by shikimate O-hydroxycinnamoyltransferase: 140975724, 140983717, 140990890, 140991516, 140991738.
Dihydro-4-coumaroyl-CoA => Phloretin. Dihydro-4-coumaroyl-CoA + 3 Malonyl-CoA <=> Phloretin + 4 CoA + 3 CO2 (R12117, EC 2.3.1.74). Catalysed by chalcone synthase: 140960690, 140984048, 140989058.
Butein <=> Butin (R07995, EC 5.5.1.6). Catalysed by chalcone isomerase: 140977509.
Butin => Fustin. Butin + 2-Oxoglutarate + Oxygen <=> Fustin + Succinate + CO2 (R07997, EC 1.14.11.9). Catalysed by naringenin 3-dioxygenase: 140961194, 140971561.
Fustin => Fisetinidol-4beta-ol. Fisetinidol-4beta-ol + NADP+ <=> Fustin + NADPH + H+ (R07999, EC 1.1.1.219). Catalysed by bifunctional dihydroflavonol 4-reductase/flavanone 4-reductase: 140974078.
Liquiritigenin => Garbanzol. Liquiritigenin + 2-Oxoglutarate + Oxygen <=> Garbanzol + Succinate + CO2 (R07996, EC 1.14.11.9). Catalysed by naringenin 3-dioxygenase: 140961194, 140971561.
Garbanzol => 5-Deoxyleucopelargonidin. 5-Deoxyleucopelargonidin + NADP+ <=> Garbanzol + NADPH + H+ (R07998, EC 1.1.1.219). Catalysed by bifunctional dihydroflavonol 4-reductase/flavanone 4-reductase: 140974078.
Cinnamoyl-CoA => Pinocembrin chalcone. Cinnamoyl-CoA + 3 Malonyl-CoA <=> Pinocembrin chalcone + 4 CoA + 3 CO2 (R07987, EC 2.3.1.74). Catalysed by chalcone synthase: 140960690, 140984048, 140989058.
Pinocembrin chalcone <=> Pinocembrin (R07990, EC 5.5.1.6). Catalysed by chalcone isomerase: 140977509.
Pinocembrin => Pinobanksin. Pinocembrin + 2-Oxoglutarate + Oxygen <=> Pinobanksin + Succinate + CO2 (R07993, EC 1.14.11.9). Catalysed by naringenin 3-dioxygenase: 140961194, 140971561.
Pinobanksin => Galangin. Pinobanksin + 2-Oxoglutarate + Oxygen <=> Galangin + Succinate + CO2 + H2O (R08082, EC 1.14.20.6). Catalysed by flavonol synthase: 140971631.
Cinnamoyl-CoA => p-Coumaroyl-CoA. Cinnamoyl-CoA + [Reduced NADPH---hemoprotein reductase] + Oxygen <=> p-Coumaroyl-CoA + [Oxidized NADPH---hemoprotein reductase] + H2O (R08815, EC 1.14.14.91). Catalysed by trans-cinnamate 4-monooxygenase: 140957506, 140959554, 140973015.

Modules complete in this genome:
Flavanone biosynthesis, phenylalanine => naringenin (M00137)
